Organism: Mariprofundus aestuarium CP-5, genome GCF_002795805.1 (Other_Proteobacteria); 3 of 6 orthologous groups of one pathway present.

- PpsA, Phosphoenolpyruvate synthase/pyruvate phosphate dikinase (COG0574; EC 2.7.9.1;EC 2.7.9.2): Ga0123461_RS03840 (WP_157819212.1, 900 aa), Ga0123461_RS04345 (WP_100277205.1, 799 aa), Ga0123461_RS07490 (WP_100277762.1, 919 aa)
  pyruvate + phosphate + ATP = phosphoenolpyruvate + AMP + diphosphate + H(+); pyruvate + ATP + H2O = phosphoenolpyruvate + AMP + phosphate + 2 H(+)
- Fbp, Fructose-1,6-bisphosphatase (COG0158; EC 3.1.3.11): Ga0123461_RS02135 (WP_100276828.1, 315 aa)
  beta-D-fructose 1,6-bisphosphate + H2O = beta-D-fructose 6-phosphate + phosphate
- SuhB, Archaeal fructose-1,6-bisphosphatase (COG0483; EC 3.1.3.11): Ga0123461_RS05075 (WP_100277336.1, 257 aa), Ga0123461_RS07950 (WP_232710093.1, 267 aa)
  beta-D-fructose 1,6-bisphosphate + H2O = beta-D-fructose 6-phosphate + phosphate
Not found in this genome: PckA (COG1866), PckG (COG1274), FbpC (COG3855)

Pathway or system: Gluconeogenesis.
